A KEGG organism pathway
Organism: Shewanella chilikensis (Prokaryotes > Bacteria > other Gammaproteobacteria > Shewanella)
Projected from a reference pathway through KEGG orthologs, so not all of it need apply to this organism.

[Interactions and regulation (reference wiring, genes placed by orthology)]
* Orthophosphate is linked to phoR (relation type not given).
* phoR activates phoB by phosphorylation.
* phoB induces expression of GII14_09995 [ALP]/GII14_10000 [ALP]/GII14_18335 [ALP].
* Nitrate/Nitrite is linked to narQ (relation type not given).
* narQ activates GII14_04345 [narP] by phosphorylation.
* GII14_04345 [narP] induces expression of fdnG.
* Magnesium cation is linked to GII14_05040 [phoQ]/GII14_12910 [phoQ] (relation type not given).
* GII14_05040 [phoQ]/GII14_12910 [phoQ] activates GII14_05045 [phoP]/GII14_12905 [phoP] by phosphorylation.
* Polymyxin B is linked to GII14_05040 [phoQ]/GII14_12910 [phoQ] (relation type not given).
* Potassium cation is linked to envZ (relation type not given).
* envZ activates ompR by phosphorylation.
* ompR induces expression of GII14_14025 [ompF].
* GII14_00790 [rstB] activates GII14_00795 [rstA]/GII14_18080 [rstA]/GII14_19125 [rstA] by phosphorylation.
* GII14_20630 [cpxA] activates GII14_20625 [cpxR] by phosphorylation.
* D-Glucose is linked to GII14_07030 [rcsF] (relation type not given).
* csrA induces expression of barA.
* barA activates uvrY by phosphorylation.
* Trimethylamine N-oxide is linked to torS (relation type not given).
* torS activates torR by phosphorylation.
* torR induces expression of torC, torA and torD.
* L-Noradrenaline/L-Adrenaline activates GII14_10615 [qseC].
* GII14_10615 [qseC] activates GII14_10610 [qseB] by phosphorylation.
* GII14_10610 [qseB] induces expression of GII14_07490 [fliC]/GII14_07495 [fliC]/GII14_07500 [fliC], GII14_07630 [fliA], pomA, GII14_06170 [flhD] and GII14_06165 [flhC].
* glnD activates glnB.
* glnB activates GII14_20600 [glnL].
* GII14_20600 [glnL] activates GII14_20605 [glnG] by phosphorylation.
* GII14_20605 [glnG] induces expression of GII14_16555 [glnA]/GII14_20555 [glnA].
* Nitrogen is linked to GII14_20600 [glnL] (relation type not given).
* Succinate/(S)-Malate/L-Aspartate is linked to GII14_14745 [dctB] (relation type not given).
* GII14_14745 [dctB] activates GII14_14750 [dctD] by phosphorylation.
* GII14_02595 [rpoN] induces expression of GII14_02060 [pilA].
* L-Noradrenaline/L-Adrenaline is linked to GII14_10615 [qseC] (relation type not given).
* The complex of GII14_07645 [cheA]/GII14_21045 [cheA] + GII14_12015 [aer] group (GII14_12015 [aer], GII14_15835 [aer], GII14_00775 [mcp], GII14_01480 [mcp], GII14_02315 [mcp], GII14_06045 [mcp], GII14_07275 [mcp], GII14_12315 [mcp], GII14_13670 [mcp], GII14_14910 [mcp], GII14_16510 [mcp], GII14_17025 [mcp], GII14_17655 [mcp], GII14_17660 [mcp], GII14_18060 [mcp], GII14_18115 [mcp], GII14_18640 [mcp], GII14_19160 [mcp], GII14_21035 [mcp], GII14_21195 [mcp], GII14_21385 [mcp], GII14_21805 [mcp]) + GII14_07665 [cheW]/GII14_07670 [cheW]/GII14_21040 [cheW] activates cheY/GII14_21050 [cheY], cheB and GII14_07425 [cheV]/GII14_09330 [cheV]/GII14_14635 [cheV] by phosphorylation.
* cheB inhibits GII14_12015 [aer] group by demethylation.
* GII14_07430 [cheR]/GII14_21030 [cheR] activates GII14_12015 [aer] group by methylation.
* Tetrathionate is linked to GII14_02245 [ttrS]/GII14_03310 [ttrS] (relation type not given).
* GII14_02245 [ttrS]/GII14_03310 [ttrS] activates GII14_02240 [ttrR]/GII14_03315 [ttrR] by phosphorylation.
* GII14_02240 [ttrR]/GII14_03315 [ttrR] induces expression of ttrA, GII14_03305 [ttrB] and GII14_03300 [ttrC].
* GII14_07525 [flrA] induces expression of GII14_07530 [flrB].
* GII14_07530 [flrB] activates GII14_07535 [flrC] by phosphorylation.
* GII14_02595 [rpoN] induces expression of GII14_07530 [flrB].
* Pyruvate activates GII14_14545 [btsS].
* GII14_14545 [btsS] activates yehT by phosphorylation.
* GII14_02225 [regB] activates GII14_02230 [regA] by phosphorylation.
* GII14_02230 [regA] induces expression of petA, GII14_03540 [CYTB], GII14_03545 [CYC1], ccoN, ccoO, GII14_11270 [ccoQ], ccoP, GII14_08980 [cydA]/GII14_17475 [cydA], cydB and cydX.
* flgM inhibits GII14_07630 [fliA].

[Genes]
* phoR (GII14_15125): phosphate regulon sensor histidine kinase PhoR [K07636; EC 2.7.13.3]
* phoB (GII14_15130): phosphate regulon transcriptional regulatory protein PhoB [K07657]
* GII14_09995: alkaline phosphatase [K01077; EC 3.1.3.1]
* GII14_10000: alkaline phosphatase [K01077; EC 3.1.3.1]
* GII14_18335: alkaline phosphatase [K01077; EC 3.1.3.1]
* GII14_02760: alkaline phosphatase [K01113; EC 3.1.3.1]
* pstS (GII14_07315): phosphate ABC transporter substrate-binding protein PstS family protein [K02040]
* pstS (GII14_15120): phosphate ABC transporter substrate-binding protein PstS family protein [K02040]
* GII14_05040: GHKL domain-containing protein [K07637; EC 2.7.13.3]
* GII14_12910: GHKL domain-containing protein [K07637; EC 2.7.13.3]
* GII14_05045: response regulator [K07660]
* GII14_12905: response regulator [K07660]
* envZ (GII14_21190): two-component system sensor histidine kinase EnvZ [K07638; EC 2.7.13.3]
* ompR (GII14_21185): two-component system response regulator OmpR [K07659]
* GII14_14025: porin [K09476]
* GII14_20630: HAMP domain-containing protein [K07640; EC 2.7.13.3]
* GII14_20625: response regulator [K07662]
* GII14_00790: HAMP domain-containing protein [K07639; EC 2.7.13.3]
* GII14_00795: response regulator [K07661]
* GII14_18080: response regulator [K07661]
* GII14_19125: response regulator [K07661]
* GII14_21215: efflux RND transporter periplasmic adaptor subunit [K07798]
* GII14_21210: CusA/CzcA family heavy metal efflux RND transporter [K07787]
* GII14_10615: two-component sensor histidine kinase [K07645; EC 2.7.13.3]
* GII14_10610: response regulator [K07666]
* GII14_06170: transcriptional regulator [K02403]
* GII14_06165: transcriptional regulator [K02402]
* GII14_07490: flagellin [K02406]
* GII14_07495: flagellin [K02406]
* GII14_07500: flagellin [K02406]
* GII14_07630: FliA/WhiG family RNA polymerase sigma factor [K02405]
* pomA (GII14_15320): flagellar motor protein PomA [K02556]
* torS (GII14_06280): TMAO reductase system sensor histidine kinase/response regulator TorS [K07647; EC 2.7.13.3]
* torR (GII14_06270): two-component system response regulator TorR [K07772]
* torC (GII14_06295): pentaheme c-type cytochrome TorC [K03532]
* torA (GII14_06290): trimethylamine-N-oxide reductase TorA [K07811; EC 1.7.2.3]
* torD (GII14_06285): molecular chaperone TorD [K03533]
* arcA (GII14_18230): two-component system response regulator ArcA [K07773]
* GII14_12365: tripartite tricarboxylate transporter permease [K07793]
* GII14_12370: tripartite tricarboxylate transporter TctB family protein [K07794]
* GII14_12375: tripartite tricarboxylate transporter substrate binding protein [K07795]
* GII14_21070: heme A synthase [K02259; EC 1.17.99.9]
* dnaA (GII14_00005): chromosomal replication initiator protein DnaA [K02313]
* maeA (GII14_17735): oxaloacetate-decarboxylating malate dehydrogenase [K00027; EC 1.1.1.38]
* GII14_21615: ATP-binding cassette domain-containing protein [K09697; EC 7.2.2.4]
* GII14_21610: ABC transporter permease subunit [K09696]
* GII14_14545: sensor histidine kinase [K27882; EC 2.7.13.3]
* yehT (GII14_14550): two-component system response regulator BtsR [K27883]
* narQ (GII14_04350): nitrate/nitrite two-component system sensor histidine kinase NarQ [K07674; EC 2.7.13.3]
* GII14_04345: response regulator [K07685]
* fdnG (GII14_02390): formate dehydrogenase-N subunit alpha [K08348; EC 1.17.5.3]
* GII14_07030: hypothetical protein [K06080]
* barA (GII14_15200): two-component sensor histidine kinase BarA [K07678; EC 2.7.13.3]
* uvrY (GII14_10275): UvrY/SirA/GacA family response regulator transcription factor [K07689]
* csrA (GII14_07180): carbon storage regulator CsrA [K03563]
* GII14_00675: response regulator [K07690]
* GII14_00630: fimbria/pilus outer membrane usher protein [K07347]
* glnD (GII14_15465): bifunctional uridylyltransferase/uridylyl-removing protein GlnD [K00990; EC 2.7.7.59]
* glnB (GII14_15765): nitrogen regulatory protein P-II [K04751]
* GII14_20600: nitrogen regulation protein NR(II) [K07708; EC 2.7.13.3]
* GII14_20605: nitrogen regulation protein NR(I) [K07712]
* GII14_16555: glutamine synthetase [K01915; EC 6.3.1.2]
* GII14_20555: glutamate--ammonia ligase [K01915; EC 6.3.1.2]
* GII14_16705: short-chain fatty acid transporter [K02106]
* GII14_09020: acetyl-CoA C-acyltransferase [K00626; EC 2.3.1.9]
* GII14_14745: GHKL domain-containing protein [K10125; EC 2.7.13.3]
* GII14_14750: response regulator [K10126]
* GII14_02595: RNA polymerase factor sigma-54 [K03092]
* GII14_02060: prepilin-type N-terminal cleavage/methylation domain-containing protein [K02650]
* cybH (GII14_10575): Ni/Fe-hydrogenase, b-type cytochrome subunit [K03620]
* GII14_07430: chemotaxis protein CheR [K00575; EC 2.1.1.80]
* GII14_21030: chemotaxis protein CheR [K00575; EC 2.1.1.80]
* GII14_00775: HAMP domain-containing protein [K03406]
* GII14_01480: HAMP domain-containing protein [K03406]
* GII14_02315: HAMP domain-containing protein [K03406]
* GII14_06045: HAMP domain-containing protein [K03406]
* GII14_07275: HAMP domain-containing protein [K03406]
* GII14_12315: HAMP domain-containing protein [K03406]
* GII14_13670: methyl-accepting chemotaxis protein [K03406]
* GII14_14910: methyl-accepting chemotaxis protein [K03406]
* GII14_16510: PAS domain S-box protein [K03406]
* GII14_17025: HAMP domain-containing protein [K03406]
* GII14_17655: HAMP domain-containing protein [K03406]
* GII14_17660: HAMP domain-containing protein [K03406]
* GII14_18060: HAMP domain-containing protein [K03406]
* GII14_18115: HAMP domain-containing protein [K03406]
* GII14_18640: bacteriohemerythrin [K03406]
* GII14_19160: HAMP domain-containing protein [K03406]
* GII14_21035: PAS domain-containing protein [K03406]
* GII14_21195: HAMP domain-containing protein [K03406]
* GII14_21385: HAMP domain-containing protein [K03406]
* GII14_21805: HAMP domain-containing protein [K03406]
* GII14_12015: PAS domain S-box protein [K03776]
* GII14_15835: PAS domain-containing protein [K03776]
* GII14_07665: chemotaxis protein CheW [K03408]
* GII14_07670: chemotaxis protein CheW [K03408]
* GII14_21040: chemotaxis protein CheW [K03408]
* GII14_07645: chemotaxis protein CheA [K03407; EC 2.7.13.3]
* GII14_21045: chemotaxis protein CheA [K03407; EC 2.7.13.3]
* cheY (GII14_07635): chemotaxis protein CheY [K03413]
* GII14_21050: response regulator [K03413]
* cheB (GII14_07650): chemotaxis-specific protein-glutamate methyltransferase CheB [K03412; EC 3.1.1.61, 3.5.1.44]
* cheB (GII14_21025): chemotaxis-specific protein-glutamate methyltransferase CheB [K03412; EC 3.1.1.61, 3.5.1.44]
* GII14_07425: response regulator [K03415]
* GII14_09330: response regulator [K03415]
* GII14_14635: response regulator [K03415]
* GII14_14730: DctP family TRAP transporter solute-binding subunit [K11688]
* GII14_14735: TRAP transporter small permease subunit [K11689]
* GII14_14740: TRAP transporter large permease subunit [K11690]
* GII14_02245: PhnD/SsuA/transferrin family substrate-binding protein [K13040; EC 2.7.13.3]
* GII14_03310: PhnD/SsuA/transferrin family substrate-binding protein [K13040; EC 2.7.13.3]
* GII14_02240: response regulator [K13041]
* GII14_03315: response regulator [K13041]
* ttrA (GII14_03295): tetrathionate reductase subunit TtrA [K08357]
* GII14_03305: 4Fe-4S dicluster domain-containing protein [K08358]
* GII14_03300: polysulfide reductase [K08359]
* GII14_07525: AAA domain-containing protein [K10941]
* GII14_07530: PAS domain-containing protein [K10942; EC 2.7.13.3]
* GII14_07535: response regulator [K10943]
* crp (GII14_03645): cAMP-activated global transcriptional regulator CRP [K10914]
* glsB (GII14_16120): glutaminase B [K01425; EC 3.5.1.2]
* GII14_02225: sensor histidine kinase [K15011; EC 2.7.13.3]
* GII14_02230: response regulator [K15012]
* petA (GII14_03535): ubiquinol-cytochrome c reductase iron-sulfur subunit [K00411; EC 7.1.1.8]
* GII14_03540: cytochrome b [K00412]
* GII14_03545: cytochrome c1 [K00413]
* ccoN (GII14_11280): cytochrome-c oxidase, cbb3-type subunit I [K00404; EC 7.1.1.9]
* ccoO (GII14_11275): cytochrome-c oxidase, cbb3-type subunit II [K00405]
* GII14_11270: CcoQ/FixQ family Cbb3-type cytochrome c oxidase assembly chaperone [K00407]
* ccoP (GII14_11265): cytochrome-c oxidase, cbb3-type subunit III [K00406]
* GII14_08980: cytochrome bd-I ubiquinol oxidase subunit CydA [K00425; EC 7.1.1.7]
* GII14_17475: cytochrome ubiquinol oxidase subunit I [K00425; EC 7.1.1.7]
* cydB (GII14_08985): cytochrome d ubiquinol oxidase subunit II [K00426; EC 7.1.1.7]
* cydB (GII14_17470): cytochrome d ubiquinol oxidase subunit II [K00426; EC 7.1.1.7]
* cydX (GII14_08990): cytochrome bd-I oxidase subunit CydX [K00424; EC 7.1.1.7]
* tolC (GII14_03360): outer membrane channel protein TolC [K12340]
* GII14_19245: TolC family protein [K12340]
* GII14_07710: sugar transporter [K01991]
* GII14_12725: low molecular weight phosphotyrosine protein phosphatase [K25307; EC 3.1.3.48]
* GII14_07720: UDP-N-acetylglucosamine 2-epimerase (non-hydrolyzing) [K01791; EC 5.1.3.14]
* wecC (GII14_07725): UDP-N-acetyl-D-mannosamine dehydrogenase [K02472; EC 1.1.1.336]
* flgM (GII14_07415): flagellar biosynthesis anti-sigma factor FlgM [K02398]

Name of this pathway: Two-component system - Shewanella chilikensis
KEGG pathway schk02020
Class: Environmental Information Processing > Signal transduction
